Organism: Brevibacillus invocatus. Proteins placed by automatic annotation (unreviewed entries).

Sub-pathway: sulfite from sulfate
Step 1 of 3: sulfate adenylyltransferase (EC 2.7.7.4). Genes: sat (EDM52_15205, A0A3M8C7A7)
  sulfate + ATP + H(+) = adenosine 5'-phosphosulfate + diphosphate [RHEA:18133]
Step 2 of 3: adenylyl-sulfate kinase (EC 2.7.1.25). Genes: cysC (EDM52_06475, A0A3M8CHK5)
  adenosine 5'-phosphosulfate + ATP = 3'-phosphoadenylyl sulfate + ADP + H(+) [RHEA:24152]

Pathway: hydrogen sulfide biosynthesis (sulfur metabolism) in Brevibacillus invocatus.
